A KEGG organism pathway
Organism: Methanolobus sediminis (Prokaryotes > Archaea > Methanobacteriota > Methanolobus)
Projected from a reference pathway through KEGG orthologs, so not all of it need apply to this organism.

## Reaction sequence 1 (genes listed for only part of it)
(1) D-Galactose => alpha-D-Galactose. Reaction R10619. No gene is listed for this step.
(2) alpha-D-Galactose => alpha-D-Galactose 1-phosphate. Reaction R01092. No gene is listed for this step.
(3) alpha-D-Galactose 1-phosphate + UDP-glucose <=> UDP-alpha-D-galactose + D-Glucose 1-phosphate. UDP-glucose + alpha-D-Galactose 1-phosphate <=> D-Glucose 1-phosphate + UDP-alpha-D-galactose (R00955, EC 2.7.7.12). Catalysed by UDPglucose--hexose-1-phosphate uridylyltransferase: RE474_01710.
(4) UDP-alpha-D-galactose <=> UDP-glucose. UDP-glucose <=> UDP-alpha-D-galactose (R00291, EC 5.1.3.2). Catalysed by UDP-glucose 4-epimerase: RE474_01480, RE474_09365.

## Further reactions
- D-Glucose 1-phosphate <=> UDP-glucose. UTP + D-Glucose 1-phosphate <=> Diphosphate + UDP-glucose (R00289, EC 2.7.7.9). Catalysed by UTP--glucose-1-phosphate uridylyltransferase: galU (RE474_03655).
- D-Glucose 1-phosphate <=> alpha-D-Glucose 6-phosphate (R00959, EC 5.4.2.2). Catalysed by phosphomannomutase / phosphoglucomutase: glmM (RE474_08265).

Name of this pathway: Galactose metabolism - Methanolobus sediminis
KEGG pathway mseb00052
Class: Metabolism > Carbohydrate metabolism
